Organism: Chlamydomonas reinhardtii
Source: MapMan bin assignment (MapMan 3, JGI v5.5)

Genes assigned to this bin (1):
- CHLRE_10g450550v5 (uncharacterized protein)

MapMan bin: "cell > cell death > plants;misc > other Ferredoxins and Rieske domain;misc > gluco-, galacto- and mannosidases"
Parent bin: "cell > cell death > plants;misc > other Ferredoxins and Rieske domain;misc
